EMBL GEMs Leeia oryzae DSM 17879: Membrane Lipid Metabolism
Organism: Leeia oryzae DSM 17879
43 reactions and 19 genes.
The model file names no subsystems; reactions are grouped by the subsystem or pathway that their identifiers have in BiGG, VMH, KEGG or MetaCyc, so a group may be only a fragment of its pathway.

- Tetradecenoyl-CoA (n-C14:1CoA) ⇌ Trans-Tetradec-2-enoyl-CoA in the cytosol. 3-cis-2-trans-enoyl-CoA isomerase (EC 5.3.3.8), encoded by WP_018150002.1 or WP_018151352.1.
- (S)-3-Hydroxytetradecanoyl-CoA ⇌ H2O + Trans-Tetradec-2-enoyl-CoA in the cytosol. 3-hydroxyacyl-CoA dehydratase (3-hydroxytetradecanoyl-CoA) (EC 4.2.1.74), encoded by WP_018150002.1.
- Hexadecenoyl-CoA (n-C16:1CoA) ⇌ Trans-Hexadec-2-enoyl-CoA in the cytosol. 3-cis-2-trans-enoyl-CoA isomerase (EC 5.3.3.8), encoded by WP_018150002.1 or WP_018151352.1.
- (S)-3-Hydroxyhexadecanoyl-CoA ⇌ H2O + Trans-Hexadec-2-enoyl-CoA in the cytosol. 3-hydroxyacyl-CoA dehydratase (3-hydroxyhexadecanoyl-CoA) (EC 4.2.1.74), encoded by WP_018150002.1.
- Octadecenoyl-CoA (n-C18:1CoA) ⇌ Trans-Octadec-2-enoyl-CoA in the cytosol. 3-cis-2-trans-enoyl-CoA isomerase (EC 5.3.3.8), encoded by WP_018150002.1 or WP_018151352.1.
- (S)-3-Hydroxyoctadecanoyl-CoA ⇌ H2O + Trans-Octadec-2-enoyl-CoA in the cytosol. 3-hydroxyacyl-CoA dehydratase (3-hydroxyoctadecanoyl-CoA) (EC 4.2.1.134), encoded by WP_018150002.1.
- 2 Acetyl-CoA ⇌ Acetoacetyl-CoA + Coenzyme A in the cytosol. Acetyl-CoA C-acetyltransferase (EC 2.3.1.9), encoded by WP_018150968.1 or WP_018151076.1 or WP_018152951.1.
- Acetoacetyl-CoA + H+ + Nicotinamide adenine dinucleotide - reduced ⇌ (S)-3-Hydroxybutanoyl-CoA + Nicotinamide adenine dinucleotide in the cytosol. 3-hydroxyacyl-CoA dehydrogenase (acetoacetyl-CoA) (EC 1.1.1.35), encoded by WP_018153099.1.
- (S)-3-Hydroxybutanoyl-CoA ⇌ Crotonoyl-CoA + H2O in the cytosol. 3-hydroxyacyl-CoA dehydratase (3-hydroxybutanoyl-CoA) (EC 4.2.1.55), encoded by WP_018150002.1.
- (S)-3-Hydroxybutanoyl-CoA + Nicotinamide adenine dinucleotide → Acetoacetyl-CoA + H+ + Nicotinamide adenine dinucleotide - reduced in the cytosol. 3-hydroxyacyl-CoA dehydrogenase (acetoacetyl-CoA) (EC 1.1.1.35), encoded by WP_018151352.1.
- Acetyl-CoA + Butanoyl-CoA ⇌ 3-Oxohexanoyl-CoA + Coenzyme A in the cytosol. Acetyl-CoA C-acyltransferase (butanoyl-CoA) (r) (EC 2.3.1.9), encoded by WP_018150968.1 or WP_018151076.1.
- 3-Oxohexanoyl-CoA + H+ + Nicotinamide adenine dinucleotide - reduced ⇌ (S)-3-Hydroxyhexanoyl-CoA + Nicotinamide adenine dinucleotide in the cytosol. 3-hydroxyacyl-CoA dehydrogenase (3-oxohexanoyl-CoA) (EC 1.1.1.35), encoded by WP_018153099.1.
- (S)-3-Hydroxyhexanoyl-CoA ⇌ H2O + Trans-Hex-2-enoyl-CoA in the cytosol. 3-hydroxyacyl-CoA dehydratase (3-hydroxyhexanoyl-CoA) (EC 4.2.1.74), encoded by WP_018150002.1.
- (S)-3-Hydroxyhexanoyl-CoA + Nicotinamide adenine dinucleotide → 3-Oxohexanoyl-CoA + H+ + Nicotinamide adenine dinucleotide - reduced in the cytosol. 3-hydroxyacyl-CoA dehydrogenase (3-oxohexanoyl-CoA) (EC 1.1.1.35), encoded by WP_018151352.1.
- Acetyl-CoA + Hexanoyl-CoA (n-C6:0CoA) ⇌ 3-Oxooctanoyl-CoA + Coenzyme A in the cytosol. Acetyl-CoA C-acyltransferase (hexanoyl-CoA) (r) (EC 2.3.1.9), encoded by WP_018150968.1.
- 3-Oxooctanoyl-CoA + H+ + Nicotinamide adenine dinucleotide - reduced ⇌ (S)-3-Hydroxyoctanoyl-CoA + Nicotinamide adenine dinucleotide in the cytosol. 3-hydroxyacyl-CoA dehydrogenase (3-oxooctanoyl-CoA) (EC 1.1.1.35), encoded by WP_018153099.1.
- (S)-3-Hydroxyoctanoyl-CoA + Nicotinamide adenine dinucleotide → 3-Oxooctanoyl-CoA + H+ + Nicotinamide adenine dinucleotide - reduced in the cytosol. 3-hydroxyacyl-CoA dehydrogenase (3-oxooctanoyl-CoA) (EC 1.1.1.35), encoded by WP_018151352.1.
- Acetyl-CoA + Octanoyl-CoA (n-C8:0CoA) ⇌ 3-Oxodecanoyl-CoA + Coenzyme A in the cytosol. Acetyl-CoA C-acyltransferase (octanoyl-CoA) (r) (EC 2.3.1.9), encoded by WP_018150968.1.
- 3-Oxodecanoyl-CoA + H+ + Nicotinamide adenine dinucleotide - reduced ⇌ (S)-3-Hydroxydecanoyl-CoA + Nicotinamide adenine dinucleotide in the cytosol. 3-hydroxyacyl-CoA dehydrogenase (3-oxodecanoyl-CoA) (EC 1.1.1.35), encoded by WP_018153099.1.
- (S)-3-Hydroxydecanoyl-CoA ⇌ Trans-Dec-2-enoyl-CoA + H2O in the cytosol. 3-hydroxyacyl-CoA dehydratase (3-hydroxydecanoyl-CoA) (EC 4.2.1.74), encoded by WP_018150002.1.
- (S)-3-Hydroxydecanoyl-CoA + Nicotinamide adenine dinucleotide → 3-Oxodecanoyl-CoA + H+ + Nicotinamide adenine dinucleotide - reduced in the cytosol. 3-hydroxyacyl-CoA dehydrogenase (3-oxodecanoyl-CoA) (EC 1.1.1.35), encoded by WP_018151352.1.
- 3-Oxododecanoyl-CoA + Coenzyme A → Acetyl-CoA + Decanoyl-CoA (n-C10:0CoA) in the cytosol. Acetyl-CoA C-acyltransferase (decanoyl-CoA) (r) (EC 2.3.1.9), encoded by WP_018150968.1.
- Acetyl-CoA + Dodecanoyl-CoA (n-C12:0CoA) ⇌ 3-Oxotetradecanoyl-CoA + Coenzyme A in the cytosol. Acetyl-CoA C-acyltransferase (dodecanoyl-CoA) (r) (EC 2.3.1.9), encoded by WP_018150968.1.
- 3-Oxotetradecanoyl-CoA + H+ + Nicotinamide adenine dinucleotide - reduced ⇌ (S)-3-Hydroxytetradecanoyl-CoA + Nicotinamide adenine dinucleotide in the cytosol. 3-hydroxyacyl-CoA dehydrogenase (3-oxotetradecanoyl-CoA) (EC 1.1.1.35), encoded by WP_018153099.1.
- (S)-3-Hydroxytetradecanoyl-CoA + Nicotinamide adenine dinucleotide → 3-Oxotetradecanoyl-CoA + H+ + Nicotinamide adenine dinucleotide - reduced in the cytosol. 3-hydroxyacyl-CoA dehydrogenase (3-oxotetradecanoyl-CoA) (EC 1.1.1.35), encoded by WP_018151352.1.
- Acetyl-CoA + Tetradecanoyl-CoA (n-C14:0CoA) ⇌ 3-Oxohexadecanoyl-CoA + Coenzyme A in the cytosol. Acetyl-CoA C-acyltransferase (tetradecanoyl-CoA) (r) (EC 2.3.1.9), encoded by WP_018150968.1.
- 3-Oxohexadecanoyl-CoA + H+ + Nicotinamide adenine dinucleotide - reduced ⇌ (S)-3-Hydroxyhexadecanoyl-CoA + Nicotinamide adenine dinucleotide in the cytosol. 3-hydroxyacyl-CoA dehydrogenase (3-oxohexadecanoyl-CoA) (EC 1.1.1.35), encoded by WP_018153099.1.
- (S)-3-Hydroxyhexadecanoyl-CoA + Nicotinamide adenine dinucleotide → 3-Oxohexadecanoyl-CoA + H+ + Nicotinamide adenine dinucleotide - reduced in the cytosol. 3-hydroxyacyl-CoA dehydrogenase (3-oxohexadecanoyl-CoA) (EC 1.1.1.35), encoded by WP_018151352.1.
- 3-Oxooctadecanoyl-CoA + Coenzyme A ⇌ Acetyl-CoA + Palmitoyl-CoA (n-C16:0CoA) in the cytosol. Acetyl-CoA acyltransferase (hexadecanoyl-CoA), (r), encoded by WP_018150968.1.
- Acetyl-CoA + ATP + Bicarbonate → ADP + H+ + Malonyl-CoA + Phosphate in the cytosol. Acetyl-CoA carboxylase (EC 6.4.1.2), encoded by WP_018149928.1 and WP_018151059.1 and WP_018153162.1 and WP_018153163.1.
- Acyl carrier protein + Malonyl-CoA ⇌ Coenzyme A + Malonyl-[acyl-carrier protein] in the cytosol. Malonyl-CoA-ACP transacylase (EC 2.3.1.86), encoded by WP_018150024.1 or (WP_018150024.1 and WP_018150026.1).
- Acetoacetyl-ACP + 14 H+ + 4 Malonyl-[acyl-carrier protein] + 10 Nicotinamide adenine dinucleotide phosphate - reduced → 4 Acyl carrier protein + 4 CO2 + Dodecanoyl-ACP (n-C12:0ACP) + 5 H2O + 10 Nicotinamide adenine dinucleotide phosphate in the cytosol. Fatty acid biosynthesis (n-C12:0), encoded by WP_018150025.1 and WP_018152047.1 and WP_018152256.1 and WP_026182307.1.
- Acyl carrier protein + Acetyl-CoA ⇌ Acetyl-ACP + Coenzyme A in the cytosol. Acetyl-CoA ACP transacylase (EC 2.3.1.86), encoded by WP_018150022.1 or WP_018153043.1 or WP_026182307.1 or (WP_018150022.1 and WP_018150026.1).
- Acetyl-ACP + H+ + Malonyl-[acyl-carrier protein] → Acyl carrier protein + Acetoacetyl-ACP + CO2 in the cytosol. Beta-ketoacyl-ACP synthase (EC 2.3.1.86), encoded by WP_018150022.1 or WP_018153043.1 or WP_026182307.1.
- Acetoacetyl-ACP + 17 H+ + 5 Malonyl-[acyl-carrier protein] + 12 Nicotinamide adenine dinucleotide phosphate - reduced → 5 Acyl carrier protein + 5 CO2 + 6 H2O + Myristoyl-ACP (n-C14:0ACP) + 12 Nicotinamide adenine dinucleotide phosphate in the cytosol. Fatty acid biosynthesis (n-C14:0), encoded by WP_018150025.1 and WP_018152047.1 and WP_018152256.1 and WP_026182307.1.
- Acetoacetyl-ACP + 20 H+ + 6 Malonyl-[acyl-carrier protein] + 14 Nicotinamide adenine dinucleotide phosphate - reduced → 6 Acyl carrier protein + 6 CO2 + 7 H2O + 14 Nicotinamide adenine dinucleotide phosphate + Palmitoyl-ACP (n-C16:0ACP) in the cytosol. Fatty acid biosynthesis (n-C16:0), encoded by WP_018150025.1 and WP_018152047.1 and WP_018152256.1 and WP_026182307.1.
- Dodecanoyl-ACP (n-C12:0ACP) + 2 H+ + Malonyl-[acyl-carrier protein] + Nicotinamide adenine dinucleotide phosphate - reduced → (R)-3-Hydroxytetradecanoyl-[acyl-carrier protein] + Acyl carrier protein + CO2 + Nicotinamide adenine dinucleotide phosphate in the cytosol. 3-hydroxy-myristoyl-ACP synthesis, encoded by WP_018150025.1 and WP_026182307.1.
- Acetyl-CoA + H+ + Malonyl-[acyl-carrier protein] → Acetoacetyl-ACP + CO2 + Coenzyme A in the cytosol. Beta-ketoacyl-ACP synthase (2) (EC 2.3.1.180), encoded by WP_018150022.1 or WP_018153043.1 or WP_026182307.1.
- H+ + Malonyl-[acyl-carrier protein] → Acetyl-ACP + CO2 in the cytosol. Malonyl-ACP decarboxylase (EC 4.1.1.87), encoded by WP_018150022.1 or WP_018150388.1 or WP_018153043.1 or WP_026182307.1.
- 3-Oxododecanoyl-CoA + H+ + Nicotinamide adenine dinucleotide - reduced ⇌ (S)-3-Hydroxydodecanoyl-CoA + Nicotinamide adenine dinucleotide in the cytosol. 3-hydroxyacyl-CoA dehydrogenase (3-oxododecanoyl-CoA) (EC 1.1.1.35), encoded by WP_018153099.1.
- (S)-3-Hydroxydodecanoyl-CoA + Nicotinamide adenine dinucleotide → 3-Oxododecanoyl-CoA + H+ + Nicotinamide adenine dinucleotide - reduced in the cytosol. 3-hydroxyacyl-CoA dehydrogenase (3-oxododecanoyl-CoA) (EC 1.1.1.35), encoded by WP_018151352.1.
- 3-Oxooctadecanoyl-CoA + H+ + Nicotinamide adenine dinucleotide - reduced ⇌ (S)-3-Hydroxyoctadecanoyl-CoA + Nicotinamide adenine dinucleotide in the cytosol. 3-hydroxyacyl-CoA dehydrogenase (3-oxooctadecanoyl-CoA), peroxisomal (EC 1.1.1.35), encoded by WP_018153099.1.
- (S)-3-Hydroxyoctadecanoyl-CoA + Nicotinamide adenine dinucleotide → 3-Oxooctadecanoyl-CoA + H+ + Nicotinamide adenine dinucleotide - reduced in the cytosol. 3-hydroxyacyl-CoA dehydrogenase (3-oxooctadecanoyl-CoA) (EC 1.1.1.35), encoded by WP_018151352.1.

Genes: WP_018150968.1, WP_018151076.1, WP_018152951.1, WP_018149928.1, WP_018151059.1, WP_018153162.1, WP_018153163.1, WP_018150022.1, WP_018153043.1, WP_026182307.1, WP_018150026.1, WP_018150025.1, WP_018152047.1, WP_018152256.1, WP_018150002.1, WP_018151352.1, WP_018153099.1, WP_018150388.1, WP_018150024.1